Purine nucleoside salvage in Rohdeia mirabilis

Class: Purine metabolism. Proteins placed by automatic annotation (unreviewed entries).

Other members. Genes: punA_1 (Pla163_01470, A0A518CV16), punA_2 (Pla163_18990, A0A518D007)
